A KEGG organism pathway
Organism: Fervidobacterium thailandense (Prokaryotes > Bacteria > Thermotogota > Fervidobacterium)
The steps and any description are KEGG's general ones. This genome's genes are matched to them by orthology.
Only part of this genome's gene assignments is listed here.

## Reactions
L-Glutamate => L-Glutamyl 5-phosphate. ATP + L-Glutamate <=> ADP + L-Glutamyl 5-phosphate (R00239, EC 2.7.2.11). Catalysed by glutamate 5-kinase: proB (U0O82_00060).

This pathway is Carbapenem biosynthesis - Fervidobacterium thailandense.
KEGG pathway fthl00332
Class: Metabolism > Biosynthesis of other secondary metabolites
